Phosphatidylcholine biosynthesis in Strongyloides papillosus

Class: Phospholipid metabolism. Proteins placed by automatic annotation (unreviewed entries).

Other members. Genes: A0A0N5B5T2, A0A0N5B5Y3, A0A0N5BHS1, A0A0N5BQX9, A0A0N5BSG5, A0A0N5BVB5, A0A0N5CEW3
